Complex: Predicted complex AGPS-PEX39
Organism: Homo sapiens
Complex Portal accession: CPX-18443

Components:
- AGPS (Alkyldihydroxyacetonephosphate synthase, peroxisomal, UniProt O00116)
- PEX39 (Peroxisomal biogenesis factor 39, UniProt Q5I0X4)

hu.MAP: huMAP3_01976.1
Evidence: machine learning method evidence used in automatic assertion (ECO:0008004)